A KEGG organism pathway
Organism: Methanobacterium sp. BAmetb5 (Prokaryotes > Archaea > Methanobacteriota > Methanobacterium)
Projected from a reference pathway through KEGG orthologs, so not all of it need apply to this organism.

## Reactions
Acetyl-CoA => Acetoacetyl-CoA. 2 Acetyl-CoA <=> CoA + Acetoacetyl-CoA (R00238, EC 2.3.1.9). Catalysed by acetyl-CoA C-acetyltransferase: CIT02_03055.
2-Phosphoglycolate => Glycolate. 2-Phosphoglycolate + H2O <=> Glycolate + Orthophosphate (R01334, EC 3.1.3.18). Catalysed by phosphoglycolate phosphatase: CIT02_04640.
Glyoxylate + L-Glutamate => 2-Oxoglutarate + Glycine. Glycine + 2-Oxoglutarate <=> Glyoxylate + L-Glutamate (R00372, EC 2.6.1.-). Catalysed by 2-aminoadipate transaminase: CIT02_11755.
Glyoxylate => Glycine. L-Alanine + Glyoxylate <=> Pyruvate + Glycine (R00369, EC 2.6.1.-). Catalysed by 2-aminoadipate transaminase: CIT02_11755.
Glycine => L-Serine. 5,10-Methylenetetrahydrofolate + Glycine + H2O <=> Tetrahydrofolate + L-Serine (R00945, EC 2.1.2.1). Catalysed by glycine hydroxymethyltransferase: CIT02_07730.
Glycine => Ammonia. Glycine + Tetrahydrofolate + NAD+ <=> 5,10-Methylenetetrahydrofolate + Ammonia + CO2 + NADH + H+ (R01221, EC 1.4.1.27). Catalysed by dihydrolipoyl dehydrogenase: CIT02_05525.
(S)-Malate <=> Oxaloacetate. (S)-Malate + NAD+ <=> Oxaloacetate + NADH + H+ (R00342, EC 1.1.1.37). Catalysed by malate dehydrogenase: CIT02_10955.
L-Glutamate => L-Glutamine. ATP + L-Glutamate + Ammonia <=> ADP + Orthophosphate + L-Glutamine (R00253, EC 6.3.1.2). Catalysed by glutamine synthetase: CIT02_03985, glnA (CIT02_06270).
Acetate => Acetyl-CoA. ATP + Acetate + CoA <=> AMP + Diphosphate + Acetyl-CoA (R00235, EC 6.2.1.1). Catalysed by acetyl-CoA synthetase: acs (CIT02_02055), CIT02_06155, acs (CIT02_07285), acs (CIT02_10685).
N-Formylderivatives => Formate. L-Formylkynurenine + H2O <=> Formate + L-Kynurenine (R01959, EC 3.5.1.9). Catalysed by arylformamidase: CIT02_07260.

This pathway is Glyoxylate and dicarboxylate metabolism - Methanobacterium sp. BAmetb5.
KEGG pathway meto00630
Class: Metabolism > Carbohydrate metabolism
